# Human T-cell leukemia virus 1 infection - Ochotona princeps (American pika)
KEGG pathway opi05166
Organism: Ochotona princeps (American pika) (Eukaryotes > Animals > Mammals > Lagomorpha)
Derived from the reference map by orthology, which does not show that the pathway is active here.
Class: Human Diseases > Infectious disease: viral

[Interactions and regulation (reference wiring, genes placed by orthology)]
- Key: -> activation, -| inhibition, => induced expression, =| repressed expression, --- binding, -+- dissociation, ..> indirect effect, -/- lost interaction, ... state change.
- MYC => CCND2
- ITGAL/ITGB2 --- ICAM1
- ICAM1 -> HRAS/KRAS/NRAS
- HRAS/KRAS/NRAS -> MAP2K1/MAP2K2/105942099 [MAP2K2]
- MAP2K1/MAP2K2/105942099 [MAP2K2] -> MAPK3/101525427 [ERK]
- ICAM1 --- ITGAL/ITGB2
- CALR/101523445 [CALR] -> Calcium cation (indirect effect)
- Calcium cation -> PPP3CC group (PPP3CC, PPP3CB, PPP3CA, PPP3R1, PPP3R2)
- PPP3CC group -> NFATC1 group (NFATC1, NFATC2, NFATC3, NFATC4) (dephosphorylation)
- NFATC1 group => IL2
- CANX -> Calcium cation (indirect effect)
- IL2RB/IL2RG -> JAK1/JAK3
- JAK1/JAK3 -> STAT5A/101518842 [STAT5B] (phosphorylation)
- STAT5A/101518842 [STAT5B] => IL2
- B2M --- 101518025 [MHC1] group (101518025 [MHC1], 101519479 [MHC1], 101519729 [MHC1], 101519974 [MHC1], 101520226 [MHC1], 101520475 [MHC1], 101520712 [MHC1], 101520958 [MHC1], 101523650 [MHC1], 101523895 [MHC1], 101524843 [MHC1], 101525080 [MHC1], 101525155 [MHC1], 101527525 [MHC1], 101531661 [MHC1], 101533457 [MHC1], 101533688 [MHC1], 101534182 [MHC1], 101534674 [MHC1], 101535416 [MHC1])
- FDPS -> HRAS/KRAS/NRAS (indirect effect)
- CDKN2B -| the complex of CDK4 + CCND1/CCND2/CCND3
- the complex of CDK4 + CCND1/CCND2/CCND3 phosphorylates RB1
- RB1 -+- E2F1/E2F2/E2F3
- MAD1L1 -> the complex of BUB1B + MAD2L1 + BUB3
- MAD2L1 -| CDC20
- BUB1B -| JUN
- JUN => MMP7
- ANAPC1 group (ANAPC1, ANAPC2, CDC27, ANAPC4, ANAPC5, CDC16, ANAPC7, CDC23, ANAPC10, ANAPC11, CDC26, ANAPC13, ANAPC15, ANAPC16, 101518983 [APC10], 105942564 [APC10], 101521938 [APC15]) -| PTTG1; CCNB2 (ubiquitination)
- PTTG1 -| ESPL1
- ATM/ATR -> CHEK1/CHEK2 (phosphorylation)
- CHEK1/CHEK2 -> TP53 (phosphorylation)
- TP53 => CDKN1A
- CDKN1A -| the complex of CCNA1 group (CCNA1, CCNA2, CCNE2, CCNE1, 101522364 [CCNE]) + CDK2
- the complex of CCNA1 group + CDK2 phosphorylates RB1
- 101531644 [CDKN2A] -| the complex of CDK4 + CCND1/CCND2/CCND3
- TNF -> TNFRSF1A
- TNFRSF1A -> MAP3K1; MAP3K3 (indirect effect)
- MAP3K3 -> the complex of IKBKB + IKBKG + CHUK (phosphorylation)
- the complex of IKBKB + IKBKG + CHUK phosphorylates NFKBIA
- NFKBIA -+- NFKB1/RELA
- NFKB1/RELA => IL2; IL2RA; IL15; IL15RA; IL6; CSF2; LTA; BCL2L1; XIAP
- MAP3K1 -> MAP2K4 (phosphorylation)
- MAP2K4 -> MAPK8/MAPK9/MAPK10 (phosphorylation)
- MAPK8/MAPK9/MAPK10 -> JUN (phosphorylation)
- IL1R1/IL1R2 -> MAP3K3 (indirect effect)
- PIK3R1 group (PIK3R1, PIK3R3, PIK3R2, PIK3CA, PIK3CB, PIK3CD) -> Phosphatidylinositol-3,4,5-trisphosphate
- Phosphatidylinositol-3,4,5-trisphosphate -> AKT1/AKT3/AKT2
- AKT1/AKT3/AKT2 -> JUN; the complex of IKBKB + IKBKG + CHUK (indirect effect)
- DLG1 -> PTEN
- PTEN -| Phosphatidylinositol-3,4,5-trisphosphate
- CD3D/CD3E/CD3G -> MAP3K3 (indirect effect)
- LTBR -> MAP3K14 (indirect effect)
- MAP3K14 -> CHUK (phosphorylation)
- CHUK -> RELB/NFKB2
- RELB/NFKB2 => IL2; IL2RA; IL15; IL15RA; IL6; CSF2; LTA; BCL2L1; XIAP
- CD40 -> MAP3K14 (indirect effect)
- TNFRSF13C -> MAP3K14 (indirect effect)
- IKBKG -> CHUK
- TGFB1 group (TGFB1, TGFB2, TGFB3, 101529904 [TGFB1]) -> TGFBR1/TGFBR2
- TGFBR1/TGFBR2 -> SMAD2/SMAD3 (phosphorylation)
- ADCY1 group (ADCY1, ADCY2, ADCY3, ADCY4, ADCY5, ADCY6, ADCY7, ADCY8, ADCY9) -> 3',5'-Cyclic AMP
- 3',5'-Cyclic AMP -> PRKACA/PRKACB/101525119 [PKA]
- PRKACA/PRKACB/101525119 [PKA] -> CREB1 group (CREB1, CREB3L4, CREB3L2, CREB3L1, CREB3, CREB3L3, ATF2, ATF4, CREB5, ATF6B) (phosphorylation)
- CREB1 group => CCND1
- NFYB => 101516124 [MHC2] group (101516124 [MHC2], 101516365 [MHC2], 101532154 [MHC2], 101532394 [MHC2], 101533271 [MHC2], 101533349 [MHC2], 101533755 [MHC2], 101534001 [MHC2], 101534727 [MHC2], 101534971 [MHC2], 101535219 [MHC2], 101536192 [MHC2], 101536435 [MHC2], 101536688 [MHC2])
- the complex of SRF + ELK4 group (ELK4, ELK1, SPI1, ETS1, ETS2) => FOS; EGR1; FOSL1; EGR2
- TCF3 => POLB; LCK; BAX; CDKN2C
- MYC => TERT

[Genes]
- FDPS (101535045): farnesyl pyrophosphate synthase isoform X1 [K00787; EC 2.5.1.1, 2.5.1.10]
- PIK3CA (101519449): phosphatidylinositol 4,5-bisphosphate 3-kinase catalytic subunit alpha isoform [K00922; EC 2.7.1.153]
- PIK3CB (101533024): phosphatidylinositol 4,5-bisphosphate 3-kinase catalytic subunit beta isoform [K00922; EC 2.7.1.153]
- PIK3CD (101533851): phosphatidylinositol 4,5-bisphosphate 3-kinase catalytic subunit delta isoform isoform X3 [K00922; EC 2.7.1.153]
- PTEN (101529935): phosphatidylinositol 3,4,5-trisphosphate 3-phosphatase and dual-specificity protein phosphatase PTEN [K01110; EC 3.1.3.16, 3.1.3.48, 3.1.3.67]
- MMP7 (101526656): matrilysin isoform X2 [K01397; EC 3.4.24.23]
- CDK4 (101530437): cyclin-dependent kinase 4 [K02089; EC 2.7.11.22]
- BAX (101517703): apoptosis regulator BAX [K02159]
- BUB3 (101529104): mitotic checkpoint protein BUB3 [K02180]
- CDK2 (101516195): cyclin-dependent kinase 2 isoform X1 [K02206; EC 2.7.11.22]
- CHEK1 (101533794): serine/threonine-protein kinase Chk1 [K02216; EC 2.7.11.1]
- POLB (101516772): DNA polymerase beta [K02330; EC 2.7.7.7, 4.2.99.-]
- ESPL1 (101534121): separin [K02365; EC 3.4.22.49]
- MAD2L1 (101529396): mitotic spindle assembly checkpoint protein MAD2A [K02537]
- NFKB1 (101531611): LOW QUALITY PROTEIN: nuclear factor NF-kappa-B p105 subunit [K02580]
- PIK3R1 (101517982): phosphatidylinositol 3-kinase regulatory subunit alpha isoform X1 [K02649]
- PIK3R3 (101528030): phosphatidylinositol 3-kinase regulatory subunit gamma isoform X1 [K02649]
- PIK3R2 (101532354): phosphatidylinositol 3-kinase regulatory subunit beta [K02649]
- ETS1 (101527330): protein C-ets-1 isoform X2 [K02678]
- HRAS (101531636): GTPase HRas [K02833]
- TBP (101524049): TATA-box-binding protein isoform X1 [K03120]
- TBPL1 (101526082): TATA box-binding protein-like 1 [K03120]
- TBPL2 (101533637): TATA box-binding protein-like 2 [K03120]
- TNF (101525561): tumor necrosis factor isoform X2 [K03156]
- TNFRSF1A (101530319): tumor necrosis factor receptor superfamily member 1A [K03158]
- LTBR (101530810): tumor necrosis factor receptor superfamily member 3 [K03159]
- CD40 (101522956): tumor necrosis factor receptor superfamily member 5 [K03160]
- ANAPC1 (101516201): anaphase-promoting complex subunit 1 [K03348]
- ANAPC2 (101525775): anaphase-promoting complex subunit 2 [K03349]
- CDC27 (101536457): cell division cycle protein 27 homolog [K03350]
- ANAPC4 (101529838): anaphase-promoting complex subunit 4 [K03351]
- ANAPC5 (101535569): anaphase-promoting complex subunit 5 isoform X1 [K03352]
- CDC16 (101522267): cell division cycle protein 16 homolog [K03353]
- ANAPC7 (101534166): anaphase-promoting complex subunit 7 isoform X1 [K03354]
- CDC23 (101536424): cell division cycle protein 23 homolog [K03355]
- 101518983: anaphase-promoting complex subunit 10-like [K03357]
- ANAPC10 (101522311): anaphase-promoting complex subunit 10 [K03357]
- 105942564: anaphase-promoting complex subunit 10-like [K03357]
- ANAPC11 (101516528): anaphase-promoting complex subunit 11 [K03358]
- CDC26 (101524904): anaphase-promoting complex subunit CDC26 [K03359]
- CDC20 (101531026): cell division cycle protein 20 homolog [K03363]
- PRKACA (101516221): cAMP-dependent protein kinase catalytic subunit alpha [K04345; EC 2.7.11.11]
- 101525119: cAMP-dependent protein kinase catalytic subunit alpha-like [K04345; EC 2.7.11.11]
- PRKACB (101534210): cAMP-dependent protein kinase catalytic subunit beta isoform X1 [K04345; EC 2.7.11.11]
- PPP3CC (101520360): serine/threonine-protein phosphatase 2B catalytic subunit gamma isoform [K04348; EC 3.1.3.16]
- PPP3CB (101525028): serine/threonine-protein phosphatase 2B catalytic subunit beta isoform isoform X2 [K04348; EC 3.1.3.16]
- PPP3CA (101532074): serine/threonine-protein phosphatase 2B catalytic subunit alpha isoform isoform X1 [K04348; EC 3.1.3.16]
- MAP2K1 (101533612): dual specificity mitogen-activated protein kinase kinase 1 [K04368; EC 2.7.12.2]
- MAP2K2 (101529486): dual specificity mitogen-activated protein kinase kinase 2 [K04369; EC 2.7.12.2]
- 105942099: LOW QUALITY PROTEIN: dual specificity mitogen-activated protein kinase kinase 2-like [K04369; EC 2.7.12.2]
- 101525427: mitogen-activated protein kinase 1 [K04371; EC 2.7.11.24]
- MAPK3 (101530701): mitogen-activated protein kinase 3 isoform X1 [K04371; EC 2.7.11.24]
- ATF4 (101521567): cyclic AMP-dependent transcription factor ATF-4 [K04374]
- ELK1 (101530378): ETS domain-containing protein Elk-1 [K04375]
- ELK4 (101533949): ETS domain-containing protein Elk-4 isoform X1 [K04376]
- MYC (101522285): myc proto-oncogene protein [K04377]
- SRF (101531270): serum response factor [K04378]
- FOS (101526067): proto-oncogene c-Fos isoform X1 [K04379]
- IL1R1 (101519459): interleukin-1 receptor type 1 [K04386]
- IL1R2 (101530141): interleukin 1 receptor type II [K04387]
- TGFBR2 (101534968): TGF-beta receptor type-2 isoform X1 [K04388; EC 2.7.11.30]
- MAP3K1 (101528866): mitogen-activated protein kinase kinase kinase 1 [K04416; EC 2.7.11.25]
- MAP3K3 (101534751): mitogen-activated protein kinase kinase kinase 3 [K04421; EC 2.7.11.25]
- MAP2K4 (101517343): dual specificity mitogen-activated protein kinase kinase 4 isoform X1 [K04430; EC 2.7.12.2]
- MAPK8 (101518695): mitogen-activated protein kinase 8 [K04440; EC 2.7.11.24]
- MAPK9 (101524844): mitogen-activated protein kinase 9 isoform X1 [K04440; EC 2.7.11.24]
- MAPK10 (101531453): mitogen-activated protein kinase 10 isoform X1 [K04440; EC 2.7.11.24]
- NFATC1 (101518851): nuclear factor of activated T-cells, cytoplasmic 1 [K04446]
- JUN (101521685): transcription factor AP-1 [K04448]
- ATF2 (101526116): cyclic AMP-dependent transcription factor ATF-2 isoform X1 [K04450]
- TP53 (101528346): cellular tumor antigen p53 [K04451]
- AKT1 (101519021): RAC-alpha serine/threonine-protein kinase [K04456; EC 2.7.11.1]
- AKT3 (101525801): RAC-gamma serine/threonine-protein kinase isoform X1 [K04456; EC 2.7.11.1]
- AKT2 (101533296): RAC-beta serine/threonine-protein kinase [K04456; EC 2.7.11.1]
- MAP3K14 (101516061): mitogen-activated protein kinase kinase kinase 14 [K04466; EC 2.7.11.25]
- CHUK (101536073): inhibitor of nuclear factor kappa-B kinase subunit alpha [K04467; EC 2.7.11.10]
- NFKB2 (101533623): nuclear factor NF-kappa-B p100 subunit [K04469]
- CREBBP (101517073): CREB-binding protein isoform X1 [K04498; EC 2.3.1.48]
- EP300 (101518802): histone acetyltransferase p300 isoform X1 [K04498; EC 2.3.1.48]
- SMAD2 (101529841): mothers against decapentaplegic homolog 2 [K04500]
- SMAD4 (101525575): mothers against decapentaplegic homolog 4 isoform X1 [K04501]
- FOSL1 (101527172): fos-related antigen 1 isoform X1 [K04502]
- CCND1 (101531631): G1/S-specific cyclin-D1 isoform X2 [K04503]
- BCL2L1 (101518143): bcl-2-like protein 1 [K04570]
- TGFBR1 (101533160): TGF-beta receptor type-1 [K04674; EC 2.7.11.30]
- CDKN2B (101527626): cyclin-dependent kinase 4 inhibitor B [K04685]
- XIAP (101530290): E3 ubiquitin-protein ligase XIAP [K04725; EC 2.3.2.27]
- ATM (101532614): serine-protein kinase ATM [K04728; EC 2.7.11.1]
- NFKBIA (101536420): NF-kappa-B inhibitor alpha [K04734]
- RELA (101530066): transcription factor p65 [K04735]
- IL2RA (101526738): interleukin-2 receptor subunit alpha [K05068]
- IL2RB (101523537): interleukin-2 receptor subunit beta [K05069]
- IL2RG (101536616): cytokine receptor common subunit gamma isoform X2 [K05070]
- IL15RA (101526490): interleukin-15 receptor subunit alpha [K05074]
- TNFRSF13C (101516193): tumor necrosis factor receptor superfamily member 13C [K05151]
- IL6 (101531329): interleukin-6 precursor [K05405]
- CSF2 (101522477): granulocyte-macrophage colony-stimulating factor [K05427]
- IL2 (101519556): interleukin-2 [K05429]
- IL15 (101536339): interleukin-15 [K05433]
- LTA (101525798): lymphotoxin-alpha [K05468]
- ITGAL (101536679): integrin alpha-L [K05718]
- TSPO (101532151): translocator protein [K05770]
- LCK (101518566): tyrosine-protein kinase Lck isoform X1 [K05856; EC 2.7.10.2]
- VDAC1 (101526482): voltage-dependent anion-selective channel protein 1 [K05862]
- SLC25A31 (101522397): ADP/ATP translocase 4 [K05863]
- SLC25A5 (101522638): ADP/ATP translocase 2 [K05863]
- 101523520: solute carrier family 25 (mitochondrial adenine nucleotide translocator), member 4/5/6/31 [K05863]
- SLC25A4 (101530424): ADP/ATP translocase 1 [K05863]
- CREB1 (101532574): cyclic AMP-responsive element-binding protein 1 isoform X1 [K05870]
- KAT2B (101521970): histone acetyltransferase KAT2B [K06062; EC 2.3.1.48]
- KAT2A (101526624): histone acetyltransferase KAT2A isoform X2 [K06062; EC 2.3.1.48]
- PPP3R1 (101516165): calcineurin subunit B type 1 isoform X1 [K06268]
- PPP3R2 (101517961): calcineurin subunit B type 2 [K06268]
- TLN2 (101525478): talin-2 [K06271]
- TLN1 (101533159): talin-1 [K06271]
- CD3D (101529860): T-cell surface glycoprotein CD3 delta chain isoform X1 [K06450]
- CD3E (101521312): T-cell surface glycoprotein CD3 epsilon chain [K06451]
- CD3G (101521553): T-cell surface glycoprotein CD3 gamma chain [K06452]
- CD4 (101536290): T-cell surface glycoprotein CD4 [K06454]
- ITGB2 (101518820): integrin beta-2 [K06464]
- ICAM1 (101533287): intercellular adhesion molecule 1 [K06490]
- RB1 (101517612): retinoblastoma-associated protein [K06618]
- E2F3 (101536117): transcription factor E2F3 [K06620]
- 101531644: cyclin-dependent kinase inhibitor 2A [K06621]
- CDKN2C (101517996): cyclin-dependent kinase 4 inhibitor C [K06622]
- CDKN1A (101522490): cyclin-dependent kinase inhibitor 1 [K06625]
- CCNE2 (101520975): G1/S-specific cyclin-E2 [K06626]
- 101522364: G1/S-specific cyclin-E2-like [K06626]
- CCNE1 (101524825): G1/S-specific cyclin-E1 [K06626]
- CCNA1 (101527767): cyclin-A1 [K06627]
- CCNA2 (101531289): cyclin-A2 isoform X1 [K06627]
- PTTG1 (101521626): securin [K06635]
- BUB1B (101530078): mitotic checkpoint serine/threonine-protein kinase BUB1 beta [K06637; EC 2.7.11.1]
- ATR (101519401): serine/threonine-protein kinase ATR [K06640; EC 2.7.11.1]
- CHEK2 (101527828): serine/threonine-protein kinase Chk2 [K06641; EC 2.7.11.1]
- MAD1L1 (101526697): mitotic spindle assembly checkpoint protein MAD1 [K06679]
- NRP1 (101533746): neuropilin 1 [K06724]
- 101518025: RLA class I histocompatibility antigen, alpha chain 11/11-like [K06751]
- 101519479: class I histocompatibility antigen, Gogo-B*0101 alpha chain-like isoform X1 [K06751]
- 101519729: H-2 class I histocompatibility antigen, Q9 alpha chain-like [K06751]
- 101519974: H-2 class I histocompatibility antigen, Q9 alpha chain-like [K06751]
- 101520226: class I histocompatibility antigen, Gogo-B*0103 alpha chain-like [K06751]
- 101520475: LOW QUALITY PROTEIN: putative HLA class I histocompatibility antigen, alpha chain H [K06751]
- 101520712: putative HLA class I histocompatibility antigen, alpha chain H [K06751]
- 101520958: patr class I histocompatibility antigen, B-2 alpha chain-like [K06751]
- 101523650: HLA class I histocompatibility antigen, alpha chain G-like [K06751]
- 101523895: class I histocompatibility antigen, Gogo-B*0103 alpha chain-like isoform X1 [K06751]
- 101524843: HLA class I histocompatibility antigen, A alpha chain-like [K06751]
- 101525080: HLA class I histocompatibility antigen, A alpha chain-like [K06751]
- 101525155: class I histocompatibility antigen, Gogo-B*0103 alpha chain-like isoform X2 [K06751]
- 101527525: patr class I histocompatibility antigen, A-2 alpha chain-like [K06751]
- 101531661: H-2 class I histocompatibility antigen, Q10 alpha chain-like [K06751]
- 101533457: RLA class I histocompatibility antigen, alpha chain 11/11-like [K06751]
- 101533688: HLA class I histocompatibility antigen, B alpha chain-like [K06751]
- 101534182: HLA class I histocompatibility antigen, B alpha chain-like isoform X1 [K06751]
- 101534674: HLA class I histocompatibility antigen, A alpha chain-like isoform X1 [K06751]
- 101535416: HLA class I histocompatibility antigen, B alpha chain-like [K06751]
- 101516124: HLA class II histocompatibility antigen, DP beta 1 chain-like [K06752]
- 101516365: HLA class II histocompatibility antigen, DP alpha 1 chain-like [K06752]
- 101532154: mamu class II histocompatibility antigen, DR alpha chain [K06752]
- 101532394: HLA class II histocompatibility antigen, DQ beta 1 chain-like [K06752]
- 101533271: H-2 class II histocompatibility antigen, E-S beta chain-like [K06752]
- 101533349: RLA class II histocompatibility antigen, DP alpha-1 chain [K06752]
- 101533755: LOW QUALITY PROTEIN: HLA class II histocompatibility antigen, DRB1 beta chain-like [K06752]
- 101534001: HLA class II histocompatibility antigen, DR beta 3 chain-like [K06752]
- 101534727: H-2 class II histocompatibility antigen, E-S beta chain-like [K06752]
- 101534971: SLA class II histocompatibility antigen, DQ haplotype D alpha chain [K06752]
- 101535219: HLA class II histocompatibility antigen, DO beta chain [K06752]
- 101536192: HLA class II histocompatibility antigen, DM beta chain [K06752]
- 101536435: HLA class II histocompatibility antigen, DM alpha chain [K06752]
- 101536688: HLA class II histocompatibility antigen, DO alpha chain [K06752]
- IKBKB (101517015): inhibitor of nuclear factor kappa-B kinase subunit beta isoform X1 [K07209; EC 2.7.11.10]
- IKBKG (101535976): NF-kappa-B essential modulator [K07210]
- 101527923: LOW QUALITY PROTEIN: solute carrier family 2, facilitated glucose transporter member 1-like [K07299]
- SLC2A1 (101534006): solute carrier family 2, facilitated glucose transporter member 1 [K07299]
- KRAS (101534080): GTPase KRas isoform X1 [K07827]
- NRAS (101524465): GTPase NRas [K07828]
- RAN (101525062): GTP-binding nuclear protein Ran [K07936]
- ADCY1 (101533323): adenylate cyclase type 1 [K08041; EC 4.6.1.1]
- ADCY2 (101528674): adenylate cyclase type 2 [K08042; EC 4.6.1.1]
- ADCY3 (101529277): adenylate cyclase type 3 isoform X1 [K08043; EC 4.6.1.1]
- ADCY4 (101527552): adenylate cyclase type 4 isoform X2 [K08044; EC 4.6.1.1]
- ADCY5 (101526286): adenylate cyclase type 5 [K08045; EC 4.6.1.1]
- ADCY6 (101528764): adenylate cyclase type 6 isoform X1 [K08046; EC 4.6.1.1]
- ADCY7 (101519430): adenylate cyclase type 7 [K08047; EC 4.6.1.1]
- ADCY8 (101523667): adenylate cyclase type 8 isoform X1 [K08048; EC 4.6.1.1]
- ADCY9 (101517485): adenylate cyclase type 9 [K08049; EC 4.6.1.1]
- CANX (101523899): calnexin isoform X2 [K08054]
- B2M (101519332): beta-2-microglobulin [K08055]
- CALR (101518973): calreticulin [K08057]
- 101523445: calreticulin [K08057]
- NFYB (101524414): nuclear transcription Y subunit beta [K08065]
- TRRAP (101529014): transformation/transcription domain-associated protein [K08874]
- CREB5 (101534608): cyclic AMP-responsive element-binding protein 5 isoform X1 [K09047]
- CREB3L4 (101523446): cyclic AMP-responsive element-binding protein 3-like protein 4 isoform X1 [K09048]
- CREB3L2 (101531761): cyclic AMP-responsive element-binding protein 3-like protein 2 [K09048]
- CREB3L1 (101532689): cyclic AMP-responsive element-binding protein 3-like protein 1 [K09048]
- CREB3 (101532921): cyclic AMP-responsive element-binding protein 3 [K09048]
- CREB3L3 (101533371): cyclic AMP-responsive element-binding protein 3-like protein 3 [K09048]
- ATF6B (101517365): cyclic AMP-dependent transcription factor ATF-6 beta isoform X1 [K09049]
- TCF3 (101533529): transcription factor E2-alpha isoform X1 [K09063]
- EGR1 (101516748): early growth response protein 1 [K09203]
- RELB (101523567): transcription factor RelB isoform X1 [K09253]
- MSX1 (101517044): homeobox protein MSX [K09341]
- MSX2 (101528798): homeobox protein MSX [K09341]
- E2F2 (101528728): transcription factor E2F2 [K09389]
- SPI1 (101525595): transcription factor PU.1 [K09438]
- CCND2 (101528096): G1/S-specific cyclin-D2 [K10151]
- CCND3 (101535218): G1/S-specific cyclin-D3 isoform X1 [K10152]
- TERT (101516388): telomerase reverse transcriptase [K11126; EC 2.7.7.49]
- JAK1 (101535293): tyrosine-protein kinase JAK1 [K11217; EC 2.7.10.2]
- JAK3 (101527090): tyrosine-protein kinase JAK3 [K11218; EC 2.7.10.2]
- STAT5A (101519331): signal transducer and activator of transcription 5A [K11223]
- 101518842: signal transducer and activator of transcription 5B [K11224]
- KAT5 (101529083): histone acetyltransferase KAT5 isoform X1 [K11304; EC 2.3.1.48]
- DLG1 (101519328): disks large homolog 1 isoform X1 [K12076]
- ANAPC13 (101529376): anaphase-promoting complex subunit 13 [K12456]
- EGR2 (101531884): E3 SUMO-protein ligase EGR2 isoform X2 [K12496]
- 101529904: transforming growth factor beta-1 proprotein-like [K13375]
- TGFB1 (101533379): transforming growth factor beta-1 proprotein [K13375]
- TGFB2 (101516556): transforming growth factor beta-2 proprotein isoform X1 [K13376]
- TGFB3 (101525102): transforming growth factor beta-3 proprotein [K13377]
- XPO1 (101528452): exportin-1 [K14290]
- 101518154: voltage-dependent anion-selective channel protein 2-like isoform X2 [K15040]
- VDAC2 (101532282): voltage-dependent anion-selective channel protein 2 [K15040]
- VDAC3 (101516372): voltage-dependent anion-selective channel protein 3 isoform X2 [K15041]
- RANBP3 (101527753): Ran-binding protein 3 [K15304]
- VAC14 (101516987): protein VAC14 homolog isoform X1 [K15305]
- RANBP1 (101522143): ran-specific GTPase-activating protein [K15306]
- GPS2 (101534987): G protein pathway suppressor 2 [K15307]
- ZFP36 (101523465): tristetraprolin [K15308]
- CRTC1 (101529810): CREB-regulated transcription coactivator 1 [K15309]
- CRTC2 (101522646): CREB-regulated transcription coactivator 2 isoform X2 [K16333]
- CRTC3 (101524058): CREB-regulated transcription coactivator 3 [K16334]
- NFATC2 (101525829): LOW QUALITY PROTEIN: nuclear factor of activated T-cells, cytoplasmic 2 [K17332]
- NFATC3 (101536244): nuclear factor of activated T-cells, cytoplasmic 3 [K17333]
- NFATC4 (101527799): nuclear factor of activated T-cells, cytoplasmic 4 isoform X1 [K17334]
- E2F1 (101529862): transcription factor E2F1 [K17454]
- CCNB2 (101529581): G2/mitotic-specific cyclin-B2 [K21770]
- ETS2 (101524656): C-ets-2 [K21932]
- SMAD3 (101532983): mothers against decapentaplegic homolog 3 isoform X1 [K23605]
- ANAPC15 (101521330): anaphase-promoting complex subunit 15 isoform X1 [K25228]
- 101521938: anaphase-promoting complex subunit 15-like [K25228]
- ANAPC16 (101521701): anaphase-promoting complex subunit 16 [K25229]
